Propanoyl-CoA degradation in Tepidicella xavieri

Class: Metabolic intermediate metabolism. Proteins placed by automatic annotation (unreviewed entries).

Sub-pathway: succinyl-CoA from propanoyl-CoA
Step 1 of 3: propionyl-CoA carboxylase (EC 6.4.1.3). Genes: DFR43_106116 (A0A4R6UEE3)
  propanoyl-CoA + hydrogencarbonate + ATP = (S)-methylmalonyl-CoA + ADP + phosphate + H(+) [RHEA:23720]
